Organism: Nocardia flavorosea. Proteins placed by automatic annotation (unreviewed entries).

Sub-pathway: 4-amino-2-methyl-5-diphosphomethylpyrimidine from 5-amino-1-(5-phospho-D-ribosyl)imidazole
Step 2 of 3: hydroxymethylpyrimidine kinase (EC 2.7.1.49); phosphooxymethylpyrimidine kinase (EC 2.7.4.7). Genes: thiD (HGA15_09940, A0A846YC77)
  4-amino-5-hydroxymethyl-2-methylpyrimidine + ATP = 4-amino-2-methyl-5-(phosphooxymethyl)pyrimidine + ADP + H(+) [RHEA:23096]
  4-amino-2-methyl-5-(phosphooxymethyl)pyrimidine + ATP = 4-amino-2-methyl-5-(diphosphooxymethyl)pyrimidine + ADP [RHEA:19893]

Sub-pathway: thiamine phosphate from 4-amino-2-methyl-5-diphosphomethylpyrimidine and 4-methyl-5-(2-phosphoethyl)-thiazole
Step 1 of 1: thiamine phosphate synthase (EC 2.5.1.3). Genes: thiE (HGA15_09775, A0A846YFE9)
  2-(2-carboxy-4-methylthiazol-5-yl)ethyl phosphate + 4-amino-2-methyl-5-(diphosphooxymethyl)pyrimidine + 2 H(+) = thiamine phosphate + CO2 + diphosphate [RHEA:47848]
  4-methyl-5-(2-phosphooxyethyl)-thiazole + 4-amino-2-methyl-5-(diphosphooxymethyl)pyrimidine + H(+) = thiamine phosphate + diphosphate [RHEA:22328]
  2-[(2R,5Z)-2-carboxy-4-methylthiazol-5(2H)-ylidene]ethyl phosphate + 4-amino-2-methyl-5-(diphosphooxymethyl)pyrimidine + 2 H(+) = thiamine phosphate + CO2 + diphosphate [RHEA:47844]

Sub-pathway: thiamine diphosphate from thiamine phosphate
Step 1 of 1: thiamine-phosphate kinase (EC 2.7.4.16). Genes: thiL (HGA15_25975, A0A846YIT4)
  thiamine phosphate + ATP = thiamine diphosphate + ADP [RHEA:15913]

Not placed at a step:
Member: glycine oxidase (EC 1.4.3.19). Genes: thiO (HGA15_09770, A0A846YBH5)
  glycine + O2 + H2O = glyoxylate + H2O2 + NH4(+) [RHEA:11532]
Member: phosphomethylpyrimidine synthase (EC 4.1.99.17). Genes: thiC (HGA15_10000, A0A846YHX1)
  5-amino-1-(5-phospho-beta-D-ribosyl)imidazole + S-adenosyl-L-methionine = 4-amino-2-methyl-5-(phosphooxymethyl)pyrimidine + CO + 5'-deoxyadenosine + formate + L-methionine + 3 H(+) [RHEA:24840]
Member: thiazole synthase (EC 2.8.1.10). Genes: thiG (HGA15_09760, A0A846YEZ7)
  [ThiS sulfur-carrier protein]-C-terminal-Gly-aminoethanethioate + 2-iminoacetate + 1-deoxy-D-xylulose 5-phosphate = [ThiS sulfur-carrier protein]-C-terminal Gly-Gly + 2-[(2R,5Z)-2-carboxy-4-methylthiazol-5(2H)-ylidene]ethyl phosphate + 2 H2O + H(+) [RHEA:26297]

Pathway: thiamine diphosphate biosynthesis (cofactor biosynthesis) in Nocardia flavorosea.
